One subsystem of 1816693.3 (emmamglass/ProbioticsAndWomensHealth), a genome-scale metabolic model of Bacillus massiliglaciei: 41 reactions.
The model file names no subsystems; reactions are grouped by the subsystem or pathway that their identifiers have in BiGG, VMH, KEGG or MetaCyc, so a group may be only a fragment of its pathway.

1. Nonpolar-Amino-Acid-Transporting Atpase, EC 3.6.3.22
   H2O [extracellular] + L-Tryptophan [extracellular] + ATP [cytosol] -> ADP [cytosol] + Phosphate [cytosol] + L-Tryptophan [cytosol] + H+ [cytosol]

2. Light_rxn_1
   2 NADPH [cytosol] + O2 [cytosol] + 14 H+ [cytosol] -> 12 H+ [extracellular] + 2 H2O [extracellular] + 2 NADP [cytosol]

3. Cotransport of L-leucine and H+
   2 H+ [extracellular] + 2 L-Leucine [extracellular] <-> 2 H+ [cytosol] + 2 L-Leucine [cytosol]

4. Cotransport of L-methionine and H+
   2 L-Methionine [extracellular] + 2 H+ [extracellular] <-> 2 L-Methionine [cytosol] + 2 H+ [cytosol]

5. TRANS-RXN-227.cm
   Citrulline [extracellular] <-> Citrulline [cytosol]

6. calcium efflux  via ABC system, EC 3.6.3.-, 3.6.3.8, 7.2.2.h
   Ca2+ [extracellular] + H2O [extracellular] + ATP [cytosol] <-> Ca2+ [cytosol] + ADP [cytosol] + Phosphate [cytosol] + H+ [cytosol]

7. Pantothenate transport via diffusion (extracellular to periplasm)
   PAN [extracellular] <-> PAN [cytosol]

8. Monosaccharide-Transporting Atpase, EC 3.6.3.17
   Thyminose [extracellular] + H2O [extracellular] + ATP [cytosol] -> ADP [cytosol] + Phosphate [cytosol] + H+ [cytosol] + Thyminose [cytosol]

9. Riboflavin permease
   Riboflavin [extracellular] <-> Riboflavin [cytosol]

10. Tetrathionate Reductase
   methymenaquinol 7 [extracellular] + Tetrathionate [extracellular] <-> methylmenaquinone 7 [cytosol] + 2 H2S2O3 [cytosol]

11. Nitrite Reductase, EC 1.7.2.2
   H+ [extracellular] + Nitrite [extracellular] + 3 methymenaquinol 7 [extracellular] <-> 2 H2O [cytosol] + NH3 [cytosol] + 3 methylmenaquinone 7 [cytosol]

12. Pyridoxine active transporter
   H2O [cytosol] + ATP [cytosol] + Pyridoxol [extracellular] -> ADP [cytosol] + Phosphate [cytosol] + H+ [cytosol] + Pyridoxol [cytosol]

13. Nicotinamide Transport
   Nicotinamide [extracellular] <-> Nicotinamide [cytosol]

14. JM_Cre_733
   Oxaloacetate [extracellular] + H+ [extracellular] + Citrate [extracellular] <-> Oxaloacetate [cytosol] + H+ [cytosol] + Citrate [cytosol]

15. Cotransport of L-phenylalanine and H+
   2 L-Phenylalanine [extracellular] + 2 H+ [extracellular] <-> 2 L-Phenylalanine [cytosol] + 2 H+ [cytosol]

16. Abc-Type Manganese Permease Complex, EC 3.6.3.35, 3.A.1.15.-, 7.2.2.c
   Mn2+ [extracellular] + H2O [extracellular] + ATP [cytosol] <-> Mn2+ [cytosol] + ADP [cytosol] + Phosphate [cytosol] + H+ [cytosol]

17. Rxnbwi-115367.Ce
   Co2+ [extracellular] + H2O [extracellular] + ATP [cytosol] <-> ADP [cytosol] + Phosphate [cytosol] + H+ [cytosol] + Co2+ [cytosol]

18. Biotin ABC transporter
   BIOT [extracellular] + H2O [extracellular] + ATP [cytosol] -> ADP [cytosol] + Phosphate [cytosol] + H+ [cytosol] + BIOT [cytosol]

19. Mg2+-Importing Atpase, EC 3.6.3.2, 7.2.2.m
   H2O [extracellular] + ATP [cytosol] + Mg [extracellular] -> ADP [cytosol] + Phosphate [cytosol] + H+ [cytosol] + Mg [cytosol]

20. Light_rxn_2
   3 ADP [cytosol] + 3 Phosphate [extracellular] + 14 H+ [extracellular] <-> 3 H2O [cytosol] + 3 ATP [cytosol] + 11 H+ [cytosol]

21. Nonpolar-Amino-Acid-Transporting Atpase, EC 3.6.3.22
   L-Valine [extracellular] + H2O [extracellular] + ATP [cytosol] -> ADP [cytosol] + Phosphate [cytosol] + H+ [cytosol] + L-Valine [cytosol]

22. Phosphate-Transporting Atpase, EC 3.6.3.27, 3.A.1.7.-, 7.3.2.1
   H2O [extracellular] + Phosphate [extracellular] + ATP [cytosol] -> ADP [cytosol] + 2 Phosphate [cytosol] + H+ [cytosol]

23. ATP phosphohydrolase (polar-amino-acid-importing), EC 3.6.3.21
   H2O [extracellular] + ATP [cytosol] + L-Tyrosine [extracellular] -> ADP [cytosol] + Phosphate [cytosol] + H+ [cytosol] + L-Tyrosine [cytosol]

24. Oxaloacetate Decarboxylase (na pump)
   Oxaloacetate [extracellular] + H+ [extracellular] + 2 Na+ [extracellular] <-> CO2 [cytosol] + Pyruvate [cytosol] + 2 Na+ [cytosol]

25. Chloride/Proton Antiport
   2 Cl- [extracellular] + H+ [extracellular] <-> H+ [cytosol] + 2 Cl- [cytosol]

26. Thiamine Transport Via Abc System, EC 7.6.2.p
   Thiamin [extracellular] + H2O [extracellular] + ATP [cytosol] -> ADP [cytosol] + Phosphate [cytosol] + H+ [cytosol] + Thiamin [cytosol]

27. L-Lysine Transport Out Via Proton Antiport Reversible
   L-Lysine [extracellular] + H+ [extracellular] <-> L-Lysine [cytosol] + H+ [cytosol]

28. -
   L-Glutamate [extracellular] + L-Proline [extracellular] <-> L-Glutamate [cytosol] + L-Proline [cytosol]

29. aspartate-glutamate peroxisomal shuttle
   L-Glutamate [extracellular] + L-Aspartate [extracellular] <-> L-Glutamate [cytosol] + L-Aspartate [cytosol]

30. Folate Transport Via Proton Simport
   Folate [extracellular] + H+ [extracellular] <-> H+ [cytosol] + Folate [cytosol]

31. Trans-Rxnbwi-115637.Ce.Maizeexp.Ile_Ile
   H+ [extracellular] + L-Isoleucine [extracellular] <-> H+ [cytosol] + L-Isoleucine [cytosol]

32. Cotransport of L-cysteine and H+
   2 H+ [extracellular] + 2 L-Cysteine [extracellular] <-> 2 H+ [cytosol] + 2 L-Cysteine [cytosol]

33. guanosine transport via diffusion (extracellular to periplasm)
   Guanosine [extracellular] <-> Guanosine [cytosol]

34. Trans-Rxnbwi-115637.Ce.Maizeexp.Asn_Asn
   H+ [extracellular] + L-Asparagine [extracellular] <-> H+ [cytosol] + L-Asparagine [cytosol]

35. Cotransport of L-alanine and H+
   2 L-Alanine [extracellular] + 2 H+ [extracellular] <-> 2 L-Alanine [cytosol] + 2 H+ [cytosol]

36. Cotransport of L-histidine and H+
   2 H+ [extracellular] + 2 L-Histidine [extracellular] <-> 2 H+ [cytosol] + 2 L-Histidine [cytosol]

37. Cotransport of L-serine and H+
   2 L-Serine [extracellular] + 2 H+ [extracellular] <-> 2 L-Serine [cytosol] + 2 H+ [cytosol]

38. D-Glucose Transport Via Pep:Pyr Pts
   D-Glucose [extracellular] + Phosphoenolpyruvate [cytosol] -> Pyruvate [cytosol] + D-glucose-6-phosphate [cytosol]

39. Cotransport of L-glycine and H+
   2 Glycine [extracellular] + 2 H+ [extracellular] <-> 2 Glycine [cytosol] + 2 H+ [cytosol]

40. Trans-Rxnbwi-115637.Ce.Maizeexp.Thr_Thr
   H+ [extracellular] + L-Threonine [extracellular] <-> H+ [cytosol] + L-Threonine [cytosol]

41. sodium independent glutamine/arginine exchange
   L-Arginine [extracellular] + L-Glutamine [extracellular] <-> L-Arginine [cytosol] + L-Glutamine [cytosol]

Subsystem: Transport